Vitamin B2 metabolism in Kytococcus sedentarius 262 KSED
Subsystem of AGORA2 Kytococcus sedentarius 262 KSED, a genome-scale metabolic model of Kytococcus sedentarius 262 KSED, version 2.01. It holds 5 reactions and 6 genes.
Reactions are grouped by the subsystem they have in other AGORA2 strains.

- 4 Fe2+ + 4 H+ + O2 → 4 Fe3+ + 2 H2O in the cytoplasm. Ferroxidase (EC 1.16.3.1), encoded by Kytococcus_sedentarius_262_KSED__.RAST.CDS.1645.
- ATP + GTP → AMP + Guanosine 3-diphosphate 5-triphosphate + H+ in the cytoplasm. GTP diphosphokinase (EC 2.7.6.5), encoded by Kytococcus_sedentarius_262_KSED__.RAST.CDS.380.
- H2O + NMN → phosphate + N-Ribosylnicotinamide in the cytoplasm. 5-Nucleotidase (dTMP) (EC 3.1.3.35, 3.1.3.5, 3.1.3.89), encoded by Kytococcus_sedentarius_262_KSED__.RAST.CDS.1465 or Kytococcus_sedentarius_262_KSED__.RAST.CDS.1464 or Kytococcus_sedentarius_262_KSED__.RAST.CDS.764.
- ATP + Riboflavin → ADP + FMN + H+ in the cytoplasm. Riboflavin Kinase (EC 2.7.1.26), encoded by Kytococcus_sedentarius_262_KSED__.RAST.CDS.1720 and Kytococcus_sedentarius_262_KSED__.RAST.CDS.1720.
- ATP + FMN + H+ → FAD + Diphosphate in the cytoplasm. FMN Adenylyltransferase (EC 2.7.7.2), encoded by Kytococcus_sedentarius_262_KSED__.RAST.CDS.1720 and Kytococcus_sedentarius_262_KSED__.RAST.CDS.1720.

Genes: Kytococcus_sedentarius_262_KSED__.RAST.CDS.1645, Kytococcus_sedentarius_262_KSED__.RAST.CDS.1720, Kytococcus_sedentarius_262_KSED__.RAST.CDS.380, Kytococcus_sedentarius_262_KSED__.RAST.CDS.1465, Kytococcus_sedentarius_262_KSED__.RAST.CDS.1464, Kytococcus_sedentarius_262_KSED__.RAST.CDS.764